(R)-pantothenate biosynthesis in Fictibacillus arsenicus

Class: Cofactor biosynthesis. Proteins placed by automatic annotation (unreviewed entries).

Sub-pathway: (R)-pantoate from 3-methyl-2-oxobutanoate
Step 1 of 2: 3-methyl-2-oxobutanoate hydroxymethyltransferase (EC 2.1.2.11). Genes: panB (ABE41_011700, A0A1B1Z5H6)
  (6R)-5,10-methylene-5,6,7,8-tetrahydrofolate + 3-methyl-2-oxobutanoate + H2O = 2-dehydropantoate + (6S)-5,6,7,8-tetrahydrofolate [RHEA:11824]
Step 2 of 2: 2-dehydropantoate 2-reductase (EC 1.1.1.169). Genes: ABE41_009175 (A0A1B1Z411)
  (R)-pantoate + NADP(+) = 2-dehydropantoate + NADPH + H(+) [RHEA:16233]

Sub-pathway: beta-alanine from L-aspartate
Step 1 of 1: aspartate 1-decarboxylase (EC 4.1.1.11). Genes: panD (ABE41_011690, A0A1B1Z5G0)
  L-aspartate + H(+) = beta-alanine + CO2 [RHEA:19497]

Sub-pathway: (R)-pantothenate from (R)-pantoate and beta-alanine
Step 1 of 1: pantoate--beta-alanine ligase (AMP-forming) (EC 6.3.2.1). Genes: panC (ABE41_011695, A0A1B1Z5A9)
  (R)-pantoate + beta-alanine + ATP = (R)-pantothenate + AMP + diphosphate + H(+) [RHEA:10912]
